A KEGG organism pathway
Organism: Tardiphaga sp. 709 (Prokaryotes > Bacteria > Alphaproteobacteria > Tardiphaga)
Genes are placed on KEGG's reference pathway by orthology. The organism may not use every step.
Only part of this genome's gene assignments is listed here.

Reaction sequence 1 (genes listed for only part of it):
(1) L-Aspartate => 4-Phospho-L-aspartate. ATP + L-Aspartate <=> ADP + 4-Phospho-L-aspartate (R00480, EC 2.7.2.4). Catalysed by aspartate kinase: RSO67_15110.
(2) 4-Phospho-L-aspartate => L-Aspartate 4-semialdehyde. Reaction R02291.
(3) L-Aspartate 4-semialdehyde <=> L-Homoserine. Reaction R01773 or R01775.
(4) L-Homoserine <=> O-Succinyl-L-homoserine. Succinyl-CoA + L-Homoserine <=> CoA + O-Succinyl-L-homoserine (R01777, EC 2.3.1.46). Catalysed by homoserine O-acetyltransferase/O-succinyltransferase: RSO67_14395, RSO67_26645.
(5) O-Succinyl-L-homoserine => L-Cystathionine. Reaction R03260.
(6) From the product of step 3: L-Homoserine => O-Phospho-L-homoserine. Reaction R01771.
(7) O-Phospho-L-homoserine => L-Cystathionine. Reaction R13363.
(8) L-Cystathionine => L-Homocysteine. L-Cystathionine + H2O <=> L-Homocysteine + Ammonia + Pyruvate (R01286, EC 4.4.1.13). Catalysed by cysteine-S-conjugate beta-lyase: metC (RSO67_02105).
(9) L-Homocysteine => L-Methionine. 5-Methyltetrahydrofolate + L-Homocysteine <=> Tetrahydrofolate + L-Methionine (R00946, EC 2.1.1.13). Catalysed by 5-methyltetrahydrofolate--homocysteine methyltransferase: metH (RSO67_24530). Alternatively: 5-Methyltetrahydropteroyltri-L-glutamate + L-Homocysteine <=> Tetrahydropteroyltri-L-glutamate + L-Methionine (R04405, EC 2.1.1.14). Catalysed by 5-methyltetrahydropteroyltriglutamate--homocysteine methyltransferase: RSO67_06665.

Reaction sequence 2 (genes listed for only part of it):
(1) L-Methionine => S-Adenosyl-L-methionine. Orthophosphate + Diphosphate + S-Adenosyl-L-methionine <=> ATP + L-Methionine + H2O (R00177, EC 2.5.1.6). Catalysed by S-adenosylmethionine synthetase: metK (RSO67_27735).
(2) S-Adenosyl-L-methionine => S-Adenosyl-L-homocysteine. Reaction R04858.
(3) S-Adenosyl-L-homocysteine => L-Homocysteine. S-Adenosyl-L-homocysteine + H2O <=> Adenosine + L-Homocysteine (R00192, EC 3.13.2.1). Catalysed by adenosylhomocysteinase: ahcY (RSO67_27740).
(4) L-Serine + L-Homocysteine => L-Cystathionine. Reaction R01290.

Further reactions:
* 5'-Methylthioadenosine => S-Methyl-5-thio-D-ribose 1-phosphate. 5'-Methylthioadenosine + Orthophosphate <=> Adenine + S-Methyl-5-thio-D-ribose 1-phosphate (R01402, EC 2.4.2.28). Catalysed by purine-nucleoside/S-methyl-5'-thioadenosine phosphorylase / adenosine deaminase: pgeF (RSO67_23775).
* L-Serine <=> O-Acetyl-L-serine. L-Serine + Acetyl-CoA <=> O-Acetyl-L-serine + CoA (R00586, EC 2.3.1.30). Catalysed by serine O-acetyltransferase: cysE (RSO67_06520), epsC (RSO67_24815).
* L-Homoserine => O-Acetyl-L-homoserine. Acetyl-CoA + L-Homoserine <=> CoA + O-Acetyl-L-homoserine (R01776, EC 2.3.1.31). Catalysed by homoserine O-acetyltransferase/O-succinyltransferase: RSO67_14395, RSO67_26645.
* (S)-2-Aminobutanoate => gamma-L-Glutamyl-L-2-aminobutyrate. ATP + L-Glutamate + (S)-2-Aminobutanoate <=> ADP + Orthophosphate + gamma-L-Glutamyl-L-2-aminobutyrate (R10993, EC 6.3.2.2). Catalysed by glutamate---cysteine ligase: RSO67_20310.
* O-Succinyl-L-homoserine => L-Homocysteine. O-Succinyl-L-homoserine + Hydrogen sulfide <=> L-Homocysteine + Succinate (R01288, EC 2.5.1.-). Catalysed by O-succinylhomoserine sulfhydrylase: RSO67_19785.
* L-Cysteine <=> Pyruvate. L-Cysteine + H2O <=> Hydrogen sulfide + Pyruvate + Ammonia (R00782, EC 4.4.1.13). Catalysed by cysteine-S-conjugate beta-lyase: metC.
* L-Cystine => Thiocysteine. L-Cystine + H2O <=> Pyruvate + Ammonia + Thiocysteine (R02408, EC 4.4.1.13). Catalysed by cysteine-S-conjugate beta-lyase: metC.
* L-Serine => Dehydroalanine. L-Serine <=> Dehydroalanine + H2O (R00590, EC 4.3.1.17). Catalysed by L-serine dehydratase: RSO67_19025.
* 3-Phosphonooxypyruvate <=> 3-Phospho-D-glycerate. 3-Phospho-D-glycerate + NAD+ <=> 3-Phosphonooxypyruvate + NADH + H+ (R01513, EC 1.1.1.95). Catalysed by D-3-phosphoglycerate dehydrogenase / 2-oxoglutarate reductase: RSO67_01290, serA (RSO67_24095).
* (2R)-3-Sulfolactate <=> 3-Sulfopyruvate. (2R)-3-Sulfolactate + NAD+ <=> 3-Sulfopyruvate + NADH + H+ (R07136, EC 1.1.1.37). Catalysed by malate dehydrogenase: mdh (RSO67_17225).

This pathway is Cysteine and methionine metabolism - Tardiphaga sp. 709.
KEGG pathway tard00270
Class: Metabolism > Amino acid metabolism

Modules complete in this genome:
* Cysteine biosynthesis, serine => cysteine (M00021)
